Organism: Eucalyptus grandis
Source: MapMan bin assignment (PLAZA 5.0)

PAF1C initiation and complex (6):
LOC104414780 LOC104426005 LOC104436428 LOC104438065 LOC104445308 LOC104449920

ELONGATOR complex (8):
Eucgr.G02786 Eucgr.L01338 LOC104417155 LOC104420921 LOC104434295 LOC104449435 LOC104453753 LOC104453906

SPT4-SPT5 complex (2):
LOC104449636, LOC104454038

SPT6-IWS1 complex (3):
Eucgr.L02550, LOC104427460, LOC104443496

Regulatory protein (2):
LOC104453454 LOC104445679

TFIIs factor (2):
Eucgr.J00105, LOC104454050

MapMan bin: RNA biosynthesis > RNA polymerase II-dependent transcription > transcription elongation
Identifier: 15.3.5
Parent bin: RNA biosynthesis > RNA polymerase II-dependent transcription
Child terms with annotated genes: RNA biosynthesis > RNA polymerase II-dependent transcription > transcription elongation > PAF1C transcription initiation and elongation complex (6); RNA biosynthesis > RNA polymerase II-dependent transcription > transcription elongation > ELONGATOR transcription elongation complex (8); RNA biosynthesis > RNA polymerase II-dependent transcription > transcription elongation > SPT4-SPT5 transcription elongation complex (2); RNA biosynthesis > RNA polymerase II-dependent transcription > transcription elongation > SPT6-IWS1 transcription elongation complex (3); RNA biosynthesis > RNA polymerase II-dependent transcription > transcription elongation > regulatory protein (MINIYO) (2); RNA biosynthesis > RNA polymerase II-dependent transcription > transcription elongation > TFIIs transcription elongation factor (2)
